One subsystem of AGORA2 Bacillus massilioanorexius AP8, a genome-scale metabolic model of Bacillus massilioanorexius AP8, version 2.01: 9 reactions and 7 genes.

1. 1,4-beta-D-Glucan glucohydrolase, EC 3.2.1.21
   cellobiose + Water -> 2 D-glucose  (cytosol)
   Genes: BN349_RS15935
   MetaNetX MNXR6106

2. beta-glucosidase (methyl-alpha-D-glucoside), EC 3.2.1.21
   Water + alpha-Methyl-D-glucoside <-> D-glucose + methanol  (cytosol)
   Genes: BN349_RS15935
   MetaNetX MNXR94312

3. beta-glucosidase, EC 3.2.1.21
   Water + beta-Methylglucoside <-> D-glucose + methanol  (cytosol)
   Genes: BN349_RS15935
   MetaNetX MNXR94313

4. Maltose phosphorylase, EC 2.4.1.8
   Maltose + hydrogenphosphate <-> beta D-Glucose 1-phosphate + D-glucose  (cytosol)
   Genes: (BN349_RS15570 or BN349_RS15605) and (BN349_RS15570 or BN349_RS15605)
   MetaNetX MNXR93724

5. alpha,alpha-Trehalose:orthophosphate beta-D-glucosyltransferase, EC 2.4.1.64
   hydrogenphosphate + Trehalose <-> beta D-Glucose 1-phosphate + D-glucose  (cytosol)
   Genes: (BN349_RS15570 or BN349_RS15605) and (BN349_RS15605 or BN349_RS15570)
   MetaNetX MNXR93767

6. beta-fructofuranosidase, EC 3.2.1.26
   Water + Sucrose 6-phosphate -> D-Fructose + D-Glucose 6-phosphate  (cytosol)
   Genes: BN349_RS20910 or BN349_RS15885
   MetaNetX MNXR82862

7. 4-alpha-D-glucosyltransferase (dephosphorylating), irreversible, EC 2.7.7.33
   Maltose + 2 hydrogenphosphate -> 2 D-Glucose 1-phosphate + Water  (cytosol)
   MetaNetX MNXR35544

8. maltose O-acetyltransferase, EC 2.3.1.79
   Acetyl-CoA + Maltose <-> Acetyl-maltose + Coenzyme A  (cytosol)
   Genes: BN349_RS02005
   MetaNetX MNXR3392

9. trehalose-6-phosphate hydrolase, EC 3.2.1.93
   Water + alpha,alpha-Trehalose 6-phosphate -> D-Glucose 6-phosphate + D-glucose  (cytosol)
   Genes: BN349_RS01995
   MetaNetX MNXR93690

Genes: BN349_RS15935, BN349_RS20910, BN349_RS15885, BN349_RS02005, BN349_RS15570, BN349_RS15605, BN349_RS01995

Subsystem: Starch and sucrose metabolism